Organism: Zea mays CML103
Source: MaizeGDB_E2P2_CML103 E2P2 pathway table (computationally predicted pathway/genome database)

Reaction steps:
1. 2 L-ascorbate + hydrogen peroxide => L-ascorbate + dehydroascorbate + 2 H2O (EC 1.11.1.11; spontaneous)
   enzyme: L-ascorbate peroxidase, encoded by Zm00021ab013190, Zm00021ab029230, Zm00021ab033950, Zm00021ab035690, Zm00021ab072060, Zm00021ab082660, Zm00021ab112420, Zm00021ab137350, Zm00021ab191780, Zm00021ab205770, Zm00021ab210660, Zm00021ab213010, Zm00021ab241230, Zm00021ab247080, Zm00021ab276020, Zm00021ab371560, Zm00021ab380930, Zm00021ab403500, Zm00021ab415960, Zm00021ab428090
2. dehydroascorbate + H2O + H+ => dehydroascorbate (bicyclic form) (spontaneous)
3. dehydroascorbate (bicyclic form) => 2,3-didehydro-L-gulonate + H+ (spontaneous)
   follows step 1
4. 2,3-didehydro-L-gulonate => 2-carboxy-L-xylonolactone (spontaneous)
5. 2-carboxy-L-xylonolactone + H2O => 2-carboxy-L-threo-pentonate + H+ (spontaneous)

Genes (20): Zm00021ab013190, Zm00021ab029230, Zm00021ab033950, Zm00021ab035690, Zm00021ab072060, Zm00021ab082660, Zm00021ab112420, Zm00021ab137350, Zm00021ab191780, Zm00021ab205770, Zm00021ab210660, Zm00021ab213010, Zm00021ab241230, Zm00021ab247080, Zm00021ab276020, Zm00021ab371560, Zm00021ab380930, Zm00021ab403500, Zm00021ab415960, Zm00021ab428090

Pathway name: L-ascorbate degradation V

Identifier: PWY-6959
Pathway class: L-Ascorbate Degradation
Evidence in the reference record: computational

Summary (from the reference record of this pathway):
Summary from MetaCyc:

General Background

L-ascorbate, also known as vitamin C, fulfils multiple essential roles in both plants and animals. Being a strong reducing agent, it functions as an antioxidant and a redox buffer. It is also a cofactor for several enzymes, which are involved in many important pathways, including collagen hydroxylation, carnitine biosynthesis, norepinephrine biosynthesis, and hormone and tyrosine metabolism. In plants L-ascorbate is also implicated in defense against pathogens and in control of plant growth and development. A significant proportion of a plant’s ascorbate is found in the apoplast (the aqueous solution permeating the cell walls) [PMID 15608627].

Under aerobic conditions L-ascorbate is oxidized in cells to dehydroascorbate (via the radical monodehydroascorbate radical), which can be recycled back to ascorbate by the ascorbate glutathione cycle. However, once formed, dehydroascorbate can be further broken down in vivo by irreversible reactions, escaping the ascorbate glutathione cycle.

Several pathways for the irreversible catabolism of ascorbate have been described. Facultatively aerobic bacteria such as Escherichia coli and Klebsiella pneumoniae degrade L-ascorbate by different pathways under aerobic and anaerobic conditions (see L-ascorbate degradation II (bacterial, aerobic) and L-ascorbate degradation I (bacterial, anaerobic)). The anaerobic pathway begins with phosphorylation of ascorbate (mediated by a PTS-type transporter), while the aerobic pathway proceeds via 2,3-didehydro-L-gulonate. Both pathways produce D-xylulose 5-phosphate, a centeral metabolite that is fed into the pentose phosphate pathway [PMID 18708499].

Plants from the Vitaceae family (e.g. grapes) metabolize ascorbate to L-tartrate via the intermediates 2-keto-L-gulonate and L-idonate (see pathway L-ascorbate degradation IV). The tartrate skeleton is derived from carbons 1-4 of L-ascorbate, indicating a cleavage between carbons 4 and 5 [PMID 16567629]. 

The geraniaceous plant Pelargonium crispum metabolizes ascorbate to L-tartrate and oxalate via a different pathway, with L-threonate, rather than L-idonate, as an intermediate (see pathway L-ascorbate degradation III). In this case the tartrate skeleton is derived from carbons 3-6 of L-ascorbate, indicating a cleavage between carbons 2 and 3 [PMID 15862089]. Grapes are also known to accumulate oxalate, and thus may be using both pathways to generate tartrate.

About This Pathway

2,3-didehydro-L-gulonate (DKG) is a well established degradation product of dehydroascorbate (DHA), although the pathway(s) it is involved in are not well characterized. A study of ascorbate degradation by human lens homogenates found that under non-oxidative conditions DHA was hydrolyzed to DKG, which was subsequently converted to oxalate and L-erythrulose [PMID 10727845]. These findings contradicted an earlier study of L-ascorbate degradation into oxalate in several plants, which found that DKG was a very poor substrate for oxalate production (although it is possible that the pathways differ among plants and animals) [PMID 16659288].

This pathway describes the findings of a careful study that evaluated the different chemical reactions involved in DHA catabolism in the plant apoplast [PMID 21846329]. The study determined that DHA is a branch point in ascorbate catabolism - under oxidative conditions it is oxidized to oxalate and its esters (see L-ascorbate degradation III), while under non-oxidative conditions it is hydrolyzed to DKG. The oxidation:hydrolysis ratio is determined by the concentration of reactive oxygen species. 

Under non-enzymatic, non-oxidative conditions, DKG was formed slowly and converted to 2-carboxy-L-xylonolactone, which was reversibly de-lactonized to 2-carboxy-L-threo-pentonate [PMID 21846329]. There was little evidence for enzyme activity in the catabolism of DKG. The presence of either L-ascorbate or hydrogen peroxide supressed the formation of 2-carboxy-L-xylonolactone, suggesting that DKG was diverted under these conditions to competing oxidative pathways.

The fact that the pathway proceeds non-enzymatically suggests that it may occur in the apoplast of most, if not all plants.
